Gut microbiome atlas model msp_1118: Fatty acid biosynthesis
Organism: unclassified Lachnospiraceae (metagenomic species pangenome msp_1118)
12 reactions.
The model file names no subsystems; reactions are grouped by the subsystem or pathway that their identifiers have in BiGG, VMH, KEGG or MetaCyc, so a group may be only a fragment of its pathway.

1. Acetyl-CoA:carbon-dioxide ligase (ADP-forming), EC 6.4.1.2
   ATP + Acetyl-CoA + H2CO3 <=> ADP + Phosphate + H+ + Malonyl-CoA  (cytosol)

2. (3R)-3-Hydroxypalmitoyl-[acyl-carrier-protein]:NADP+ oxidoreductase, EC 1.1.1.100, 2.3.1.85, 2.3.1.86
   NADPH + H+ + 3-oxohexadecanoyl-acp => NADP + R-3-hydroxypalmitoyl-acyl-carrierprotein-  (cytosol)

3. (3R)-3-Hydroxyhexanoyl-[acyl-carrier-protein]:NADP+ oxidoreductase, EC 1.1.1.100, 2.3.1.85, 2.3.1.86
   NADPH + H+ + 3-Oxohexanoyl-[acp] => NADP + D-3-Hydroxyhexanoyl-[acp]  (cytosol)

4. (3R)-3-Hydroxydecanoyl-[acyl-carrier-protein]:NADP+ oxidoreductase, EC 1.1.1.100, 2.3.1.85, 2.3.1.86
   NADPH + H+ + 3-oxodecanoyl-acp => NADP + (R)-3-Hydroxydecanoyl-[acyl-carrier protein]  (cytosol)

5. (3R)-3-Hydroxybutanoyl-[acyl-carrier protein]:NADP+ oxidoreductase, EC 1.1.1.100, 2.3.1.85, 2.3.1.86
   NADP + (R)-3-Hydroxybutanoyl-[acyl-carrier protein] <=> NADPH + H+ + Acetoacetyl-ACP  (cytosol)

6. (3R)-3-Hydroxydodecanoyl-[acyl-carrier-protein]:NADP+ oxidoreductase, EC 1.1.1.100, 2.3.1.85, 2.3.1.86
   NADPH + H+ + 3-oxododecanoyl-acp => NADP + D-3-Hydroxydodecanoyl-[acp]  (cytosol)

7. (3R)-3-Hydroxyoctanoyl-[acyl-carrier-protein]:NADP+ oxidoreductase, EC 1.1.1.100, 2.3.1.85, 2.3.1.86
   NADPH + H+ + 3-oxooctanoyl-acp => NADP + (R)-3-Hydroxyoctanoyl-[acyl-carrier protein]  (cytosol)

8. (3R)-3-Hydroxytetradecanoyl-[acyl-carrier-protein]:NADP+, EC 1.1.1.100, 2.3.1.85, 2.3.1.86
   NADPH + H+ + 3-oxotetradecanoyl-acp => NADP + HMA  (cytosol)

9. Dodecanoyl-[acyl-carrier-protein] hydrolase, EC 3.1.2.21, 3.1.2.14
   H2O + Dodecanoyl-ACP => H+ + ddca + ACP  (cytosol)

10. 3oxoacyl-acp reductase (c18:0), EC 1.1.1.100
   NADPH + H+ + 3-Oxostearoyl-[acp] => NADP + 3-Hydroxystearoyl-[acp]  (cytosol)

11. fatty-acyl-ACP hydrolase, EC 3.1.2.14, 3.1.2.-
   H2O + Decanoyl-ACP => H+ + Decanoate + ACP  (cytosol)

12. fatty-acyl-ACP hydrolase, EC 3.1.2.14, 3.1.2.-
   H2O + Octanoyl-ACP => H+ + octanoate + ACP  (cytosol)